Heparin biosynthesis in Anthoscopus minutus

Class: Glycan metabolism. Proteins placed by automatic annotation (unreviewed entries).

Member: heparosan-N-sulfate-glucuronate 5-epimerase (EC 5.1.3.17). Genes: Glce (ANTMIN_R09713, A0A7L2ENP6)
  [heparosan-N-sulfate](n) = [heparan-N-sulfate](n) [RHEA:20197]
Member: [heparan sulfate]-glucosamine N-sulfotransferase (EC 2.8.2.8). Genes: Ndst1 (ANTMIN_R01582, A0A7L2DS40)
  alpha-D-glucosaminyl-[heparan sulfate](n) + 3'-phosphoadenylyl sulfate = N-sulfo-alpha-D-glucosaminyl-[heparan sulfate](n) + adenosine 3',5'-bisphosphate + 2 H(+) [RHEA:21980]
Other members. Genes: Ndst4 (ANTMIN_R04856, A0A7L2E3A1), Ndst2 (ANTMIN_R08993, A0A7L2ENI8), Ndst3 (ANTMIN_R11891, A0A7L2ENV4)
